Gut microbiome atlas model msp_1105: Peptidoglycan biosynthesis
Organism: unclassified Oscillospiraceae (metagenomic species pangenome msp_1105)
10 reactions.
The model file names no subsystems; reactions are grouped by the subsystem or pathway that their identifiers have in BiGG, VMH, KEGG or MetaCyc, so a group may be only a fragment of its pathway.

reaction | equation | compartment | EC | gene rule | PMID
UDP-N-acetylmuramoyl-L-alanyl-D-glutamate:L-lysine ligase | ATP + L-Lysine + UDP-N-acetylmuramoyl-L-alanyl-D-glutamate -> ADP + Phosphate + H+ + UDP-N-acetylmuramoyl-L-alanyl-D-glutamyl-L-lysine | cytosol | 6.3.2.7 | - | -
UDP-N-acetylmuramoyl-L-alanyl-D-glutamyl-L-lysine:alanyl-D-alanine | ATP + Ala-Ala + UDP-N-acetylmuramoyl-L-alanyl-D-glutamyl-L-lysine -> ADP + Phosphate + H+ + UDP-N-acetylmuramoyl-L-alanyl-D-glutamyl-L-lysyl-D-alanyl-D-alanine | cytosol | 6.3.2.10 | - | -
UDP-N-acetylmuramoyl-L-alanyl-D-glutamate:L-lysine ligase | ATP + L-Lysine + UDP-N-acetylmuramoyl-L-alanyl-D-glutamate -> ADP + Phosphate + H+ + UDP-N-acetylmuramoyl-L-alanyl-gamma-D-glutamyl-L-lysine | cytosol | 6.3.2.7 | - | -
UDP-N-acetylmuramoyl-L-alanyl-D-glutamyl-L-lysine:alanyl-D-alanine | ATP + Ala-Ala + UDP-N-acetylmuramoyl-L-alanyl-gamma-D-glutamyl-L-lysine -> ADP + Phosphate + H+ + UDPMurAc(oyl-L-Ala-D-gamma-Glu-L-Lys-D-Ala-D-Ala) | cytosol | 6.3.2.10 | - | -
UDPMurAc(oyl-L-Ala-D-gamma-Glu-L-Lys-D-Ala-D-Ala):undecaprenyl- | Undecaprenylphosphate + UDPMurAc(oyl-L-Ala-D-gamma-Glu-L-Lys-D-Ala-D-Ala) <-> UMP + MurAc(oyl-L-Ala-D-gamma-Glu-L-Lys-D-Ala-D-Ala)-diphospho- undecaprenol | cytosol | 2.7.8.13 | - | -
UDPMurAc(oyl-L-Ala-D-gamma-Glu-L-Lys-D-Ala-D-Ala):undecaprenyl- | Undecaprenylphosphate + UDP-N-acetylmuramoyl-L-alanyl-D-glutamyl-6-carboxy-L-lysyl-D-alanyl- D-alanine <-> UMP + Undecaprenyl-diphospho-N-acetylmuramoyl-L-alanyl-D-glutamyl-meso-2-6-diaminopimeloyl-D-alanyl-D-alanine | cytosol | 2.7.8.13 | - | -
UDP-N-acetylglucosamine-N-acetylmuramyl-(pentapeptide)pyrophosphoryl-undecaprenol N-acetylglucosamine transferase | UDP-N-acetylglucosamine + Undecaprenyl-diphospho-N-acetylmuramoyl-L-alanyl-D-glutamyl-meso-2-6-diaminopimeloyl-D-alanyl-D-alanine <-> UDP + Undecaprenyl-diphospho-N-acetylmuramoyl--N-acetylglucosamine-L-ala-D-glu-meso-2-6-diaminopimeloyl-D-ala-D-ala | cytosol | 2.4.1.227 | - | -
UDP-N-acetylglucosamine-N-acetylmuramyl-(pentapeptide)pyrophosphoryl-undecaprenol N-acetylglucosamine transferase | UDP-N-acetylglucosamine + MurAc(oyl-L-Ala-D-gamma-Glu-L-Lys-D-Ala-D-Ala)-diphospho- undecaprenol <-> UDP + Undecaprenyl-diphospho-N-acetylmuramoyl-(N-acetylglucosamine)-L-alanyl-gamma-D-glutamyl-L-lysyl-D-alanyl-D-alanine | cytosol | 2.4.1.227 | - | -
Undecaprenyl-diphospho-N-acetylmuramoyl-(N-acetylglucosamine)- | ATP + NH3 + Undecaprenyl-diphospho-N-acetylmuramoyl-(N-acetylglucosamine)-L-alanyl-gamma-D-glutamyl-L-lysyl-D-alanyl-D-alanine -> ADP + Phosphate + H+ + Undecaprenyl-diphospho-N-acetylmuramoyl-(N-acetylglucosamine)-L-alanyl-D-isoglutaminyl-L-lysyl-D-alanyl-D-alanine | cytosol | 6.3.1.2 | - | -
Undecaprenyl-diphosphate phosphohydrolase | H2O + Bactoprenyl diphosphate -> Phosphate + H+ + Undecaprenylphosphate | cytosol | 3.6.1.27 | - | -